UDP-alpha-D-glucuronate biosynthesis in Paracoccus lutimaris

Class: Nucleotide-sugar biosynthesis. Proteins placed by automatic annotation (unreviewed entries).

Sub-pathway: UDP-alpha-D-glucuronate from UDP-alpha-D-glucose
Step 1 of 1: UDP-glucose 6-dehydrogenase (EC 1.1.1.22). Genes: DFP89_109132 (A0A368YWJ9)
  UDP-alpha-D-glucose + 2 NAD(+) + H2O = UDP-alpha-D-glucuronate + 2 NADH + 3 H(+) [RHEA:23596]
